Isopentenyl diphosphate biosynthesis via DXP pathway in Parapedobacter luteus

Class: Isoprenoid biosynthesis. Proteins placed by automatic annotation (unreviewed entries).

Sub-pathway: isopentenyl diphosphate from 1-deoxy-D-xylulose 5-phosphate
Step 1 of 6: 1-deoxy-D-xylulose-5-phosphate reductoisomerase (EC 1.1.1.267). Genes: dxr (SAMN05660226_03168, A0A1T5E5D7)
  2-C-methyl-D-erythritol 4-phosphate + NADP(+) = 1-deoxy-D-xylulose 5-phosphate + NADPH + H(+) [RHEA:13717]
Step 2 of 6: 2-C-methyl-D-erythritol 4-phosphate cytidylyltransferase (EC 2.7.7.60). Genes: ispD (SAMN05660226_03705, A0A1T5F0K2)
  2-C-methyl-D-erythritol 4-phosphate + CTP + H(+) = 4-CDP-2-C-methyl-D-erythritol + diphosphate [RHEA:13429]
Step 3 of 6: 4-(cytidine 5'-diphospho)-2-C-methyl-D-erythritol kinase (EC 2.7.1.148). Genes: ispE (SAMN05660226_03963, A0A1T5FF68)
  4-CDP-2-C-methyl-D-erythritol + ATP = 4-CDP-2-C-methyl-D-erythritol 2-phosphate + ADP + H(+) [RHEA:18437]
Step 4 of 6: 2-C-methyl-D-erythritol 2,4-cyclodiphosphate synthase (EC 4.6.1.12). Genes: ispF (SAMN05660226_00565, A0A1T5A4Z9)
  4-CDP-2-C-methyl-D-erythritol 2-phosphate = 2-C-methyl-D-erythritol 2,4-cyclic diphosphate + CMP [RHEA:23864]
Step 5 of 6: (E)-4-hydroxy-3-methylbut-2-enyl-diphosphate synthase (flavodoxin) (EC 1.17.7.3); (E)-4-hydroxy-3-methylbut-2-enyl-diphosphate synthase (ferredoxin) (EC 1.17.7.1). Genes: ispG (SAMN05660226_00228, A0A1T4ZWR6)
  (2E)-4-hydroxy-3-methylbut-2-enyl diphosphate + oxidized [flavodoxin] + H2O + 2 H(+) = 2-C-methyl-D-erythritol 2,4-cyclic diphosphate + reduced [flavodoxin] [RHEA:43604]
  (2E)-4-hydroxy-3-methylbut-2-enyl diphosphate + 2 oxidized [2Fe-2S]-[ferredoxin] + H2O = 2-C-methyl-D-erythritol 2,4-cyclic diphosphate + 2 reduced [2Fe-2S]-[ferredoxin] + H(+) [RHEA:26119]
